# Galactose metabolism - Oxyplasma meridianum
KEGG pathway omr00052
Organism: Oxyplasma meridianum (Prokaryotes > Archaea > Thermoplasmatota > Oxyplasma)
The steps and any description are KEGG's general ones. This genome's genes are matched to them by orthology.
Only part of this genome's gene assignments is listed here.
Class: Metabolism > Carbohydrate metabolism

[Reactions]
  UDP-alpha-D-galactose <=> UDP-glucose. UDP-glucose <=> UDP-alpha-D-galactose (R00291, EC 5.1.3.2). Catalysed by UDP-glucose 4-epimerase: OXIME_000647.
  D-Galactose => D-Galactono-1,5-lactone. D-Galactose + NADP+ <=> D-Galactono-1,5-lactone + NADPH + H+ (R01096, EC 1.1.1.360). Catalysed by glucose/galactose 1-dehydrogenase (NADP+): OXIME_000834.
  alpha-D-Glucose <=> alpha-D-Glucose 6-phosphate. ATP + alpha-D-Glucose <=> ADP + alpha-D-Glucose 6-phosphate (R01786, EC 2.7.1.2). Catalysed by glucokinase: OXIME_000329.
  Sucrose => D-Glucose + D-Fructose. Sucrose + H2O <=> D-Fructose + D-Glucose (R00801, EC 3.2.1.20). Catalysed by alpha-glucosidase: OXIME_000676.
  D-Glucose 1-phosphate <=> alpha-D-Glucose 6-phosphate (R00959, EC 5.4.2.2). Catalysed by phosphomannomutase / phosphoglucomutase: glmM (OXIME_000398).
